Pyridoxal phosphate biosynthesis in Rhodoplanes Z2-YC6860

Genome GCF_001579845.1 (Alphaproteobacteria); 6 of 8 orthologous groups present.

- PdxB, 4-phosphoerythronate dehydrogenase (COG1052; EC 1.1.1.290): RHPLAN_RS01990 (WP_068013375.1, 334 aa), RHPLAN_RS11770 (WP_068017705.1, 321 aa), RHPLAN_RS12575 (WP_068018080.1, 321 aa), RHPLAN_RS32430 (WP_198164598.1, 329 aa), RHPLAN_RS36575 (WP_068029517.1, 326 aa)
- dxs, Deoxyxylulose-5-phosphate synthase (COG1154; EC 2.2.1.7): RHPLAN_RS14125 (WP_068031190.1, 641 aa)
- pdxA, 4-hydroxy-L-threonine phosphate dehydrogenase PdxA (COG1995; EC 1.1.1.262): RHPLAN_RS00780 (WP_068013027.1, 318 aa), RHPLAN_RS24220 (WP_068023152.1, 345 aa)
- pdxJ, Pyridoxine 5'-phosphate synthase PdxJ (COG0854; EC 2.6.99.2): RHPLAN_RS19930 (WP_068021158.1, 253 aa)
- pdxK, Pyridoxal/pyridoxine/pyridoxamine kinase (COG2240; EC 2.7.1.35): RHPLAN_RS30820 (WP_068026582.1, 282 aa)
- pdxH, Pyridoxine/pyridoxamine 5'-phosphate oxidase (COG0259; EC 1.4.3.5): RHPLAN_RS14060 (WP_068018854.1, 213 aa)
Not found in this genome: SNZ1 (COG0214), SNZ2 (COG0311)
